LOC104809737 targets
Tarenaya hassleriana, PlantRegMap

Product: transcription factor TCP22-like
Method: promoter motif matches that lie in conserved elements or pass the FunTFBS conservation filter

Targets with a functional binding site (FunTFBS) (232):
LOC104814540, LOC104803550, TRNAT-CGU, LOC104810935, LOC104826254, LOC104815646, LOC104802798, LOC104798543, LOC104802721, LOC104811562, LOC104821443, LOC104822893, LOC104813904, LOC104803945, LOC104811004, LOC104821816, LOC104825100, LOC104815943, LOC104826875, LOC104824409, LOC104813118, LOC104806909, LOC104819867, LOC104824436, LOC104806835,
LOC104813579, LOC104807578, LOC104805124, LOC104803996, LOC104802291, LOC104812449, LOC104822719, LOC104804815, LOC104823974, LOC104826354, LOC104799042, LOC104812854, LOC104808761, LOC104825448, LOC104826013, LOC104817444, LOC104812672, LOC104802509, LOC104813394, LOC104825105, LOC104823318, LOC104819683, LOC104806538, LOC104798515, LOC104807330,
LOC104807597, LOC104816410, LOC104807102, LOC104803876, LOC104809948, LOC104806440, LOC104821919, LOC104799345, LOC104813869, LOC104819000, LOC104815679, LOC104825951, LOC104813843, LOC104810706, LOC104801365, LOC104826053, LOC104822644, LOC104813586, LOC104807612, LOC104824451, LOC104805739, LOC104822984, LOC104826836, LOC104816091, LOC104815710,
LOC104811836, LOC104799516, LOC104806135, LOC104814304, LOC104814368, LOC104805282, LOC104816626, LOC104801178, LOC104823404, LOC104811521, LOC104817717, LOC104803107, LOC104801454, LOC104808288, LOC104815767, LOC104813331, LOC104817538, LOC104822597, LOC104819182, LOC104820628, LOC104815756, LOC104813496, LOC104824948, LOC104815678, LOC104804140,
LOC104813457, LOC104826094, LOC104813216, LOC104800549, LOC104826694, LOC104821973, LOC104816890, LOC104823945, LOC104803640, LOC104826967, LOC104811649, LOC104813458, LOC104806547, LOC104813726, LOC104822441, LOC104823962, LOC104807732, LOC104819741, LOC104825128, LOC104823915, LOC104810343, LOC104820048, LOC104798793, LOC104821071, LOC104820632,
LOC104826619, LOC104812230, LOC104821513, LOC104826758, LOC104804873, LOC104813612, LOC104819107, LOC104818630, LOC104822986, LOC104799312, LOC104818282, LOC104815638, LOC104800353, LOC104822468, LOC104824157, LOC104821416, LOC104818911, LOC104816333, LOC104803391, LOC104826762, LOC104808172, LOC104827111, LOC104823487, LOC104808872, LOC104807322,
LOC104808607, LOC104809020, LOC104808410, LOC104815742, LOC104807521, LOC104799044, LOC104817322, LOC104799202, LOC104802904, LOC104799575, LOC104822383, LOC104799287, LOC104820786, LOC104801473, LOC104800906, LOC104826191, LOC104808877, LOC104819448, LOC104813845, LOC104803617, LOC104821007, LOC104810498, LOC104818734, LOC104811943, LOC104799127,
LOC104822384, LOC104808261, LOC104803487, TRNAY-GUA, LOC104816426, LOC104813268, LOC104805273, LOC104825068, LOC104807510, LOC104807232, LOC104825367, LOC104822064, LOC104823975, LOC104805892, LOC104824228, LOC104804756, LOC104819737, LOC104816085, LOC104800316, LOC104806103, LOC104798403, LOC104818976, LOC104820987, LOC104810725, LOC104821672,
LOC104806155, LOC104823533, LOC104803672, LOC104826189, LOC104799872, LOC104805355, LOC104817814, LOC104825230, LOC104799336, LOC104815622, LOC104799436, LOC104805539, LOC104817190, LOC104809583, LOC104824831, LOC104800907, LOC104803006, LOC104801070, LOC104823674, LOC104809280, LOC104816830, LOC104817252, LOC104826648, LOC104823203, LOC104825711,
LOC104819870, LOC104827434, LOC104810025, LOC104816323, LOC104802633, LOC104798510, LOC104814343

Targets with a motif in a conserved element (291):
LOC104798382, LOC104798417, LOC104798448, LOC104798466, LOC104799043, LOC104799416, LOC104799569, LOC104799920, LOC104800244, LOC104800368, LOC104800415, LOC104800669, LOC104800752, LOC104800787, LOC104800841, LOC104800982, LOC104801015, LOC104801184, LOC104801186, LOC104801214, LOC104801301, LOC104801353, LOC104801367, LOC104801368, LOC104801538,
LOC104801599, LOC104801991, LOC104802086, LOC104802096, LOC104802099, LOC104802204, LOC104802264, LOC104802305, LOC104802483, LOC104802522, LOC104802754, LOC104803067, LOC104803084, LOC104803199, LOC104803268, LOC104803328, LOC104803491, LOC104803495, LOC104803538, LOC104803633, LOC104803868, LOC104804015, LOC104804161, LOC104804339, LOC104804343,
LOC104804514, LOC104804588, LOC104804642, LOC104804804, LOC104804896, LOC104805155, LOC104805199, LOC104805210, LOC104805264, LOC104805275, LOC104805277, LOC104805314, LOC104805419, LOC104805426, LOC104805510, LOC104805769, LOC104805911, LOC104806281, LOC104806289, LOC104806470, LOC104806531, LOC104806608, LOC104806609, LOC104806756, LOC104806758,
LOC104806911, LOC104807025, LOC104807036, LOC104807350, LOC104807364, LOC104807472, LOC104807483, LOC104807703, LOC104807941, LOC104807942, LOC104808047, LOC104808141, LOC104808327, LOC104808629, LOC104808672, LOC104808732, LOC104808768, LOC104808818, LOC104808889, LOC104808916, LOC104808918, LOC104809074, LOC104809125, LOC104809252, LOC104809380,
LOC104809395, LOC104809564, LOC104809613, LOC104810020, LOC104810252, LOC104810410, LOC104810455, LOC104810488, LOC104810615, LOC104810660, LOC104810761, LOC104810861, LOC104810955, LOC104811075, LOC104811264, LOC104811450, LOC104811527, LOC104811534, LOC104811559, LOC104811628, LOC104811686, LOC104811718, LOC104811855, LOC104811953, LOC104811970,
LOC104812091, LOC104812239, LOC104812263, LOC104812311, LOC104812464, LOC104812564, LOC104812797, LOC104812847, LOC104812962, LOC104812974, LOC104813080, LOC104813407, LOC104813434, LOC104813495, LOC104813508, LOC104813525, LOC104813635, LOC104813723, LOC104814064, LOC104814118, LOC104814352, LOC104814369, LOC104814424, LOC104814498, LOC104814765,
LOC104814906, LOC104814963, LOC104815031, LOC104815044, LOC104815045, LOC104815148, LOC104815365, LOC104815572, LOC104815820, LOC104815823, LOC104815845, LOC104815846, LOC104815877, LOC104815881, LOC104815900, LOC104816038, LOC104816197, LOC104816248, LOC104816372, LOC104816539, LOC104816581, LOC104816762, LOC104816813, LOC104816927, LOC104816994,
LOC104817143, LOC104817318, LOC104817526, LOC104817660, LOC104817678, LOC104817685, LOC104817706, LOC104817745, LOC104817988, LOC104818001, LOC104818041, LOC104818043, LOC104818162, LOC104818233, LOC104818285, LOC104818319, LOC104818530, LOC104818800, LOC104819007, LOC104819056, LOC104819138, LOC104819185, LOC104819194, LOC104819307, LOC104819361,
LOC104819362, LOC104819577, LOC104819811, LOC104819843, LOC104820006, LOC104820075, LOC104820175, LOC104820213, LOC104820454, LOC104820533, LOC104820625, LOC104820691, LOC104820743, LOC104820752, LOC104820849, LOC104820926, LOC104820993, LOC104821075, LOC104821110, LOC104821260, LOC104821510, LOC104821549, LOC104821666, LOC104821923, LOC104821935,
LOC104822126, LOC104822139, LOC104822226, LOC104822241, LOC104822303, LOC104822385, LOC104822493, LOC104822607, LOC104822632, LOC104822649, LOC104822688, LOC104822774, LOC104822824, LOC104822999, LOC104823210, LOC104823228, LOC104823244, LOC104823470, LOC104823561, LOC104823597, LOC104823612, LOC104823655, LOC104823738, LOC104823756, LOC104823976,
LOC104824008, LOC104824283, LOC104824301, LOC104824306, LOC104824318, LOC104824473, LOC104824630, LOC104824841, LOC104824865, LOC104824884, LOC104825102, LOC104825150, LOC104825241, LOC104825309, LOC104825465, LOC104825491, LOC104825508, LOC104825529, LOC104825613, LOC104825665, LOC104825768, LOC104825910, LOC104825946, LOC104825947, LOC104826047,
LOC104826072, LOC104826074, LOC104826114, LOC104826279, LOC104826334, LOC104826438, LOC104826452, LOC104826653, LOC104826677, LOC104826869, LOC104827260, LOC104827335, LOC104827545, LOC104827691, TRNAQ-CUG, TRNAT-AGU
